Heme A biosynthesis in Methylobacterium variabile

Class: Porphyrin-containing compound metabolism. Proteins placed by automatic annotation (unreviewed entries).

Sub-pathway: heme A from heme O
Step 1 of 1: heme a synthase (EC 1.17.99.9). Genes: ctaA (VQ02_08945, A0A0J6T285)
  Fe(II)-heme o + 2 A + H2O = Fe(II)-heme a + 2 AH2 [RHEA:63388]
